L-lysine degradation via saccharopine pathway in Azospirillum lipoferum 4B

Class: Amino-acid degradation. Proteins placed by automatic annotation (unreviewed entries).

Sub-pathway: glutaryl-CoA from L-lysine
Step 6 of 6: dihydrolipoyllysine-residue succinyltransferase (EC 2.3.1.61). Genes: sucB (AZOLI_0203, G7Z2I0)
  N(6)-[(R)-dihydrolipoyl]-L-lysyl-[protein] + succinyl-CoA = N(6)-[(R)-S(8)-succinyldihydrolipoyl]-L-lysyl-[protein] + CoA [RHEA:15213]
